Organism: Flammeovirga pacifica. Proteins placed by automatic annotation (unreviewed entries).

Sub-pathway: pyridoxal 5'-phosphate from pyridoxine 5'-phosphate
Step 1 of 1: pyridoxal 5'-phosphate synthase (EC 1.4.3.5). Genes: pdxH (NH26_18715, A0A1S1Z502)
  pyridoxine 5'-phosphate + O2 = pyridoxal 5'-phosphate + H2O2 [RHEA:15149]
  pyridoxamine 5'-phosphate + O2 + H2O = pyridoxal 5'-phosphate + H2O2 + NH4(+) [RHEA:15817]

Pathway: pyridoxal 5'-phosphate salvage (cofactor metabolism) in Flammeovirga pacifica.
